One subsystem of 16bestgem Chordaria linearis, a genome-scale metabolic model of Chordaria linearis: 5 reactions and 16 genes.

1. malate dehydrogenase (NADP+)
   (S)-malate + NADP+ <-> H+ + NADPH + oxaloacetate  (cytosol)
   Genes: C_linearis_contig24_6061_1

2. (S)-Malate:NADP+ oxidoreductase(oxaloacetate-decarboxylating)
   (S)-malate + NADP+ -> pyruvate + CO2 + NADPH  (cytosol)
   Genes: (C_linearis_contig1_16_1) or (C_linearis_contig13_2552_1) or (C_linearis_contig52_12142_1) or (C_linearis_contig40_10235_1) or (C_linearis_contig38_9452_1)

3. ATP:pyruvate,orthophosphate phosphotransferase
   pyruvate + phosphate + ATP <-> H+ + phosphoenolpyruvate + AMP + diphosphate  (cytosol)
   Genes: C_linearis_contig165_3821_1

4. phosphoenolpyruvate carboxylase
   phosphoenolpyruvate + hydrogencarbonate -> phosphate + oxaloacetate  (cytosol)
   Genes: (C_linearis_contig23_5968_1) or (C_linearis_contig14_2941_1)

5. Carbonic acid hydro-lyase
   hydrogencarbonate + H+ <-> CO2 + H2O  (cytosol)
   Genes: (C_linearis_contig16_3641_1) or (C_linearis_contig3_7871_1 and C_linearis_contig3_7878_1) or (C_linearis_contig86_16191_1 and C_linearis_contig37_9236_1) or (C_linearis_contig86_16191_1) or (C_linearis_contig37_9236_1) or (C_linearis_contig3_7878_1) or (C_linearis_contig3_7871_1) or (C_linearis_contig26_6547_1) or (C_linearis_contig23_5795_1)

Genes: C_linearis_contig24_6061_1, C_linearis_contig1_16_1, C_linearis_contig13_2552_1, C_linearis_contig52_12142_1, C_linearis_contig40_10235_1, C_linearis_contig38_9452_1, C_linearis_contig23_5968_1, C_linearis_contig14_2941_1, C_linearis_contig165_3821_1, C_linearis_contig16_3641_1, C_linearis_contig3_7871_1, C_linearis_contig3_7878_1, C_linearis_contig86_16191_1, C_linearis_contig37_9236_1, C_linearis_contig26_6547_1, C_linearis_contig23_5795_1

Subsystem: C4 photosynthetic carbon assimilation cycle, NADP-ME type